Oxidative phosphorylation in Falsibacillus pallidus

Class: Energy metabolism. Proteins placed by automatic annotation (unreviewed entries).

Member: cytochrome-c oxidase (EC 7.1.1.9). Genes: DFR59_11022 (A0A370GBC0), DFR59_101249 (A0A370GWG5)
  4 Fe(II)-[cytochrome c] + O2 + 8 H(+)(in) = 4 Fe(III)-[cytochrome c] + 2 H2O + 4 H(+)(out) [RHEA:11436]
Member: cytochrome-c oxidase (EC 7.1.1.9). Genes: DFR59_10698 (A0A370GFP7)
  4 Fe(II)-[cytochrome c] + O2 + 8 H(+)(in) = 4 Fe(III)-[cytochrome c] + 2 H2O + 4 H(+)(out) [RHEA:11436]
  2 a quinol + O2 = 2 a quinone + 2 H2O [RHEA:55376]
